Glycerol degradation via glycerol kinase pathway in Mucilaginibacter rubeus

Class: Polyol metabolism. Proteins placed by automatic annotation (unreviewed entries).

Sub-pathway: sn-glycerol 3-phosphate from glycerol
Step 1 of 1: glycerol kinase (EC 2.7.1.30). Genes: glpK (DEO27_013175, A0A5C1HZ91)
  glycerol + ATP = sn-glycerol 3-phosphate + ADP + H(+) [RHEA:21644]
